# Solute transport > channels > CorA family

Organism: Beta vulgaris
Source: MapMan bin assignment (PLAZA 5.0)

Solute transport > channels > CorA family > metal cation transporter (MRS/MGT) (13):
EL10Ac2g03598, EL10Ac9g21044, EL10Ac2g03600, EL10Ac4g08479, EL10Ac2g03599, EL10Ac4g09655, EL10Ac9g22183, EL10Ac7g17032, EL10Ac5g10458, EL10Ac2g02479, EL10Ac6g15000, EL10Ac9g22037, EL10Ac2g03597

Solute transport > channels > CorA family > metal cation transporter (CorA) (2):
EL10Ac8g19781, EL10Ac9g22123

Identifier: 24.3.3
Parent bin: Solute transport > channels
Child terms with annotated genes: Solute transport > channels > CorA family > metal cation transporter (MRS/MGT) (13); Solute transport > channels > CorA family > metal cation transporter (CorA) (2)
